A KEGG organism pathway
Organism: Nocardia otitidiscaviarum (Prokaryotes > Bacteria > Actinomycetota > Nocardia)
Projected from a reference pathway through KEGG orthologs, so not all of it need apply to this organism.

Genes:
  FOH10_16230: Ku protein [K10979]
  FOH10_10960: ATP-dependent DNA ligase [K01971; EC 6.5.1.1]
  FOH10_27575: ATP-dependent DNA ligase [K01971; EC 6.5.1.1]
  FOH10_24530: ATP-dependent DNA ligase [K01971; EC 6.5.1.1]

The pathway described above: Non-homologous end-joining - Nocardia otitidiscaviarum
KEGG pathway nod03450
Class: Genetic Information Processing > Replication and repair

Nonhomologous end joining (NHEJ) eliminates DNA double-strand breaks (DSBs) by direct ligation. NHEJ involves binding of the KU heterodimer to double-stranded DNA ends, recruitment of DNA-PKcs (MRX complex in yeast), processing of ends, and recruitment of the DNA ligase IV (LIG4)-XRCC4 complex, which brings about ligation. A recent study shows that bacteria accomplish NHEJ using just two proteins (Ku and DNA ligase), whereas eukaryotes require many factors. NHEJ repairs DSBs at all stages of the cell cycle, bringing about the ligation of two DNA DSBs without the need for sequence homology, and so is error-prone.
